Protein homeostasis > ubiquitin-proteasome system > ubiquitin-fold protein conjugation > CULLIN-based E3 ubiquitin ligase activities > CUL1-based/SCF E3 ubiquitin ligase complexes > F-BOX regulatory substrate adaptor activities > substrate adaptor
Solanum tuberosum, MapMan bin assignment (Mercator4 v7, UniTato)

Identifier: 19.2.2.12.3.3.56
Parent bin: Protein homeostasis > ubiquitin-proteasome system > ubiquitin-fold protein conjugation > CULLIN-based E3 ubiquitin ligase activities > CUL1-based/SCF E3 ubiquitin ligase complexes > F-BOX regulatory substrate adaptor activities

Genes assigned to this bin (1):
- Soltu.DM.08G029490
